Exopolysaccharide biosynthesis - Sphaerospermopsis torques-reginae
KEGG pathway stoq00543
Organism: Sphaerospermopsis torques-reginae (Prokaryotes > Bacteria > Cyanobacteriota > Sphaerospermopsis)
Genes are placed on KEGG's reference pathway by orthology. The organism may not use every step.
Only part of this genome's gene assignments is listed here.
Class: Metabolism > Glycan biosynthesis and metabolism

[Genes]
* cysE (K2F26_15465): serine O-acetyltransferase [K00640; EC 2.3.1.30]
* cysE (K2F26_20840): serine O-acetyltransferase [K00640; EC 2.3.1.30]
* K2F26_22530: undecaprenyl/decaprenyl-phosphate alpha-N-acetylglucosaminyl 1-phosphate transferase [K02851; EC 2.7.8.33, 2.7.8.35]
